Iron-sulfur cluster biosynthesis in Mixta intestinalis

Class: Cofactor biosynthesis. Proteins placed by automatic annotation (unreviewed entries).

Member: cysteine desulfurase (EC 2.8.1.7). Genes: iscS (C7M51_02363, A0A6P1Q1E8)
  (sulfur carrier)-H + L-cysteine = (sulfur carrier)-SH + L-alanine [RHEA:43892]
Other members. Genes: sufE (C7M51_01168, A0A6P1PYL9)
